A KEGG organism pathway
Organism: Sulfuritalea hydrogenivorans (Prokaryotes > Bacteria > Betaproteobacteria > Sulfuritalea)
Genes are placed on KEGG's reference pathway by orthology. The organism may not use every step.

## Reaction sequence 1
Step 1: UMP <=> UDP. ATP + UMP <=> ADP + UDP (R00158, EC 2.7.4.22). Catalysed by uridylate kinase: pyrH (SUTH_02273).
Step 2: UDP <=> UTP. ATP + UDP <=> ADP + UTP (R00156, EC 2.7.4.6). Catalysed by nucleoside-diphosphate kinase: ndk (SUTH_01055).
Step 3: UTP => CTP. ATP + UTP + Ammonia <=> ADP + Orthophosphate + CTP (R00571, EC 6.3.4.2). Catalysed by CTP synthase: pyrG (SUTH_02356). Alternatively: ATP + UTP + L-Glutamine + H2O <=> ADP + Orthophosphate + CTP + L-Glutamate (R00573, EC 6.3.4.2). Catalysed by CTP synthase: pyrG.
Step 4: CTP <=> CDP. ATP + CDP <=> ADP + CTP (R00570, EC 2.7.4.6). Catalysed by nucleoside-diphosphate kinase: ndk.

## Reaction sequence 2
Step 1: L-Glutamine => Carbamoyl phosphate. 2 ATP + L-Glutamine + HCO3- + H2O <=> 2 ADP + Orthophosphate + L-Glutamate + Carbamoyl phosphate (R00575, EC 6.3.5.5). Catalysed by carbamoyl-phosphate synthase large subunit: carB (SUTH_01341); carbamoyl-phosphate synthase small subunit: carA (SUTH_01339).
Step 2: Carbamoyl phosphate => N-Carbamoyl-L-aspartate. Carbamoyl phosphate + L-Aspartate <=> Orthophosphate + N-Carbamoyl-L-aspartate (R01397, EC 2.1.3.2). Catalysed by aspartate carbamoyltransferase catalytic subunit: pyrB (SUTH_00260).
Step 3: N-Carbamoyl-L-aspartate <=> (S)-Dihydroorotate. (S)-Dihydroorotate + H2O <=> N-Carbamoyl-L-aspartate (R01993, EC 3.5.2.3). Catalysed by dihydroorotase: SUTH_00261, SUTH_02905.
Step 4: (S)-Dihydroorotate <=> Orotate. (S)-Dihydroorotate + Quinone <=> Orotate + Hydroquinone (R01868, EC 1.3.5.2). Catalysed by dihydroorotate dehydrogenase: SUTH_01041.
Step 5: Orotate + 5-Phospho-alpha-D-ribose 1-diphosphate <=> Orotidine 5'-phosphate. Orotidine 5'-phosphate + Diphosphate <=> Orotate + 5-Phospho-alpha-D-ribose 1-diphosphate (R01870, EC 2.4.2.10). Catalysed by orotate phosphoribosyltransferase: SUTH_00228.
Step 6: Orotidine 5'-phosphate => UMP. Orotidine 5'-phosphate <=> UMP + CO2 (R00965, EC 4.1.1.23). Catalysed by orotidine-5'-phosphate decarboxylase: SUTH_02695.

## Reaction sequence 3
Step 1: UDP => dUDP. dUDP + Thioredoxin disulfide + H2O <=> Thioredoxin + UDP (R02018, EC 1.17.4.1). Catalysed by ribonucleoside-diphosphate reductase alpha chain: SUTH_02090.
Step 2: dUDP <=> dUTP. ATP + dUDP <=> ADP + dUTP (R02331, EC 2.7.4.6). Catalysed by nucleoside-diphosphate kinase: ndk.
Step 3: dUTP => dUMP. dUTP + H2O <=> dUMP + Diphosphate (R02100, EC 3.6.1.23). Catalysed by dUTP diphosphatase: dut (SUTH_01077).
Step 4: dUMP => dTMP. dUMP + 5,10-Methylenetetrahydrofolate <=> Dihydrofolate + dTMP (R02101, EC 2.1.1.45). Catalysed by thymidylate synthase: thyA (SUTH_03168).
Step 5: dTMP => dTDP. ATP + dTMP <=> ADP + dTDP (R02094, EC 2.7.4.9). Catalysed by dTMP kinase: SUTH_01851.
Step 6: dTDP <=> dTTP. ATP + dTDP <=> ADP + dTTP (R02093, EC 2.7.4.6). Catalysed by nucleoside-diphosphate kinase: ndk.

## Reaction sequence 4
Step 1: ADP => dADP. dADP + Thioredoxin disulfide + H2O <=> Thioredoxin + ADP (R02017, EC 1.17.4.1). Catalysed by ribonucleoside-diphosphate reductase alpha chain: SUTH_02090.
Step 2: dADP => dATP. ATP + dADP <=> ADP + dATP (R01137, EC 2.7.4.6). Catalysed by nucleoside-diphosphate kinase: ndk.
Step 3: New starting compound: GDP => dGDP. dGDP + Thioredoxin disulfide + H2O <=> GDP + Thioredoxin (R02019, EC 1.17.4.1). Catalysed by ribonucleoside-diphosphate reductase alpha chain: SUTH_02090.
Step 4: dGDP => dGTP. ATP + dGDP <=> ADP + dGTP (R01857, EC 2.7.4.6). Catalysed by nucleoside-diphosphate kinase: ndk.
Step 5: New starting compound: CDP => dCDP. dCDP + Thioredoxin disulfide + H2O <=> Thioredoxin + CDP (R02024, EC 1.17.4.1). Catalysed by ribonucleoside-diphosphate reductase alpha chain: SUTH_02090.
Step 6: dCDP <=> dCTP. ATP + dCDP <=> ADP + dCTP (R02326, EC 2.7.4.6). Catalysed by nucleoside-diphosphate kinase: ndk.
Step 7: New starting compound: UDP => dUDP. Reaction R02018 (SUTH_02090), as in step 1 of reaction sequence 3.
Step 8: dUDP <=> dUTP. Reaction R02331 (ndk), as in step 2 of reaction sequence 3.

## Further reactions
- Uracil => UMP. UMP + Diphosphate <=> Uracil + 5-Phospho-alpha-D-ribose 1-diphosphate (R00966, EC 2.4.2.9). Catalysed by pyrimidine operon attenuation protein / uracil phosphoribosyltransferase: SUTH_00259.
- UMP => Uridine. UMP + H2O <=> Uridine + Orthophosphate (R00963, EC 3.1.3.5). Catalysed by 5'-nucleotidase: SUTH_01280; 5'/3'-nucleotidase: SUTH_02427.
- Uridine <=> Uracil. Uridine + Orthophosphate <=> Uracil + alpha-D-Ribose 1-phosphate (R01876, EC 2.4.2.2). Catalysed by purine/pyrimidine-nucleoside phosphorylase: SUTH_01117.
- dUMP => dUDP. ATP + dUMP <=> ADP + dUDP (R02098, EC 2.7.4.9). Catalysed by dTMP kinase: SUTH_01851.
- dUMP => Deoxyuridine. dUMP + H2O <=> Deoxyuridine + Orthophosphate (R02102, EC 3.1.3.5, 3.1.3.89). Catalysed by 5'-nucleotidase: SUTH_01280; 5'/3'-nucleotidase: SUTH_02427; 5'-nucleotidase: SUTH_01886.
- dTMP => Thymidine. dTMP + H2O <=> Thymidine + Orthophosphate (R01569, EC 3.1.3.5, 3.1.3.89). Catalysed by 5'-nucleotidase: SUTH_01280; 5'/3'-nucleotidase: SUTH_02427; 5'-nucleotidase: SUTH_01886.
- Thymidine <=> Thymine + 2-Deoxy-D-ribose 1-phosphate. Thymidine + Orthophosphate <=> Thymine + 2-Deoxy-D-ribose 1-phosphate (R01570, EC 2.4.2.2). Catalysed by purine/pyrimidine-nucleoside phosphorylase: SUTH_01117.
- dTTP => dTMP. dTTP + H2O <=> dTMP + Diphosphate (R11323, EC 3.6.1.-). Catalysed by nucleoside triphosphate pyrophosphatase: SUTH_00194.
- UTP => UMP. UTP + H2O <=> UMP + Diphosphate (R00662, EC 3.6.1.-). Catalysed by nucleoside triphosphate pyrophosphatase: SUTH_00194.
- CTP => CMP. CTP + H2O <=> CMP + Diphosphate (R00515, EC 3.6.1.-). Catalysed by nucleoside triphosphate pyrophosphatase: SUTH_00194.
- Cytosine <=> Cytidine. Cytidine + Orthophosphate <=> Cytosine + alpha-D-Ribose 1-phosphate (R02296, EC 2.4.2.2). Catalysed by purine/pyrimidine-nucleoside phosphorylase: SUTH_01117.
- CMP => Cytidine. CMP + H2O <=> Cytidine + Orthophosphate (R00511, EC 3.1.3.5). Catalysed by 5'-nucleotidase: SUTH_01280; 5'/3'-nucleotidase: SUTH_02427.
- dCMP => Deoxycytidine. dCMP + H2O <=> Deoxycytidine + Orthophosphate (R01664, EC 3.1.3.5, 3.1.3.89). Catalysed by 5'-nucleotidase: SUTH_01280; 5'/3'-nucleotidase: SUTH_02427; 5'-nucleotidase: SUTH_01886.
- 2'-Deoxy-5-hydroxymethylcytidine-5'-diphosphate => 2'-Deoxy-5-hydroxymethylcytidine-5'-triphosphate. 2'-Deoxy-5-hydroxymethylcytidine-5'-diphosphate + ATP <=> 2'-Deoxy-5-hydroxymethylcytidine-5'-triphosphate + ADP (R00139, EC 2.7.4.6). Catalysed by nucleoside-diphosphate kinase: ndk.
- dCTP => dUTP. dCTP + H2O <=> dUTP + Ammonia (R02325, EC 3.5.4.13). Catalysed by dCTP deaminase: dcd (SUTH_03181).
- 3'-UMP => Uridine. 3'-UMP + H2O <=> Uridine + Orthophosphate (R01877, EC 3.1.3.6). Catalysed by 5'/3'-nucleotidase: SUTH_02427.
- 3'-CMP => Cytidine. 3'-CMP + H2O <=> Cytidine + Orthophosphate (R02370, EC 3.1.3.6). Catalysed by 5'/3'-nucleotidase: SUTH_02427.

The pathway described above: Pyrimidine metabolism - Sulfuritalea hydrogenivorans
KEGG pathway shd00240
Class: Metabolism > Nucleotide metabolism

## Modules complete in this genome
- Pyrimidine ribonucleotide biosynthesis, UMP => UDP/UTP,CDP/CTP (M00052)
